Organism: Algoriphagus zhangzhouensis. Proteins placed by automatic annotation (unreviewed entries).

Member: UDP-glucose 4-epimerase (EC 5.1.3.2). Genes: SAMN04488108_2147 (A0A1M7ZC98)
  UDP-alpha-D-glucose = UDP-alpha-D-galactose [RHEA:22168]

Pathway: galactose metabolism (carbohydrate metabolism) in Algoriphagus zhangzhouensis.
